Pathway: Aminoacyl-tRNA biosynthesis - Winmispira thermophila DSM 6192
KEGG pathway sta00970
Organism: Winmispira thermophila DSM 6192 (Prokaryotes > Bacteria > Spirochaetota > Winmispira)
Derived from the reference map by orthology, which does not show that the pathway is active here.
Class: Genetic Information Processing > Translation

Reactions:
- L-Tyrosine => L-Tyrosyl-tRNA(Tyr). ATP + L-Tyrosine + tRNA(Tyr) <=> AMP + Diphosphate + L-Tyrosyl-tRNA(Tyr) (R02918, EC 6.1.1.1). Catalysed by tyrosyl-tRNA synthetase: STHERM_c14370.
- L-Alanine => L-Alanyl-tRNA. ATP + L-Alanine + tRNA(Ala) <=> AMP + Diphosphate + L-Alanyl-tRNA (R03038, EC 6.1.1.7). Catalysed by alanyl-tRNA synthetase: STHERM_c07990.
- L-Arginine => L-Arginyl-tRNA(Arg). ATP + L-Arginine + tRNA(Arg) <=> AMP + Diphosphate + L-Arginyl-tRNA(Arg) (R03646, EC 6.1.1.19). Catalysed by arginyl-tRNA synthetase: STHERM_c10230.
- L-Aspartate => L-Aspartyl-tRNA(Asn). ATP + L-Aspartate + tRNA(Asn) <=> AMP + Diphosphate + L-Aspartyl-tRNA(Asn) (R03647, EC 6.1.1.23). Catalysed by nondiscriminating aspartyl-tRNA synthetase: STHERM_c22180.
- L-Asparagine => L-Asparaginyl-tRNA(Asn). ATP + L-Asparagine + tRNA(Asn) <=> AMP + Diphosphate + L-Asparaginyl-tRNA(Asn) (R03648, EC 6.1.1.22). Catalysed by asparaginyl-tRNA synthetase: asnS (STHERM_c04750).
- L-Asparaginyl-tRNA(Asn) => L-Aspartyl-tRNA(Asn). L-Asparaginyl-tRNA(Asn) + L-Glutamate + Orthophosphate + ADP <=> L-Aspartyl-tRNA(Asn) + L-Glutamine + ATP + H2O (R04212, EC 6.3.5.6). Catalysed by aspartyl-tRNA(Asn)/glutamyl-tRNA(Gln) amidotransferase subunit A: STHERM_c22200; aspartyl-tRNA(Asn)/glutamyl-tRNA(Gln) amidotransferase subunit B: STHERM_c22190; aspartyl-tRNA(Asn)/glutamyl-tRNA(Gln) amidotransferase subunit C: STHERM_c22210.
- L-Cysteine => L-Cysteinyl-tRNA(Cys). ATP + L-Cysteine + tRNA(Cys) <=> AMP + Diphosphate + L-Cysteinyl-tRNA(Cys) (R03650, EC 6.1.1.16). Catalysed by cysteinyl-tRNA synthetase: STHERM_c18260.
- L-Glutamine => Glutaminyl-tRNA. ATP + L-Glutamine + tRNA(Gln) <=> AMP + Diphosphate + Glutaminyl-tRNA (R03652, EC 6.1.1.18). Catalysed by glutaminyl-tRNA synthetase: glnS (STHERM_c14060).
- Glutaminyl-tRNA => L-Glutamyl-tRNA(Gln). Glutaminyl-tRNA + L-Glutamate + Orthophosphate + ADP <=> L-Glutamyl-tRNA(Gln) + L-Glutamine + ATP + H2O (R03905, EC 6.3.5.7). Catalysed by aspartyl-tRNA(Asn)/glutamyl-tRNA(Gln) amidotransferase subunit A: STHERM_c22200; aspartyl-tRNA(Asn)/glutamyl-tRNA(Gln) amidotransferase subunit B: STHERM_c22190; aspartyl-tRNA(Asn)/glutamyl-tRNA(Gln) amidotransferase subunit C: STHERM_c22210.
- Glycine => Glycyl-tRNA(Gly). ATP + Glycine + tRNA(Gly) <=> AMP + Diphosphate + Glycyl-tRNA(Gly) (R03654, EC 6.1.1.14). Catalysed by glycyl-tRNA synthetase: STHERM_c14380.
- L-Histidine => L-Histidyl-tRNA(His). ATP + L-Histidine + tRNA(His) <=> AMP + Diphosphate + L-Histidyl-tRNA(His) (R03655, EC 6.1.1.21). Catalysed by histidyl-tRNA synthetase: STHERM_c15800.
- L-Isoleucine => L-Isoleucyl-tRNA(Ile). ATP + L-Isoleucine + tRNA(Ile) <=> AMP + Diphosphate + L-Isoleucyl-tRNA(Ile) (R03656, EC 6.1.1.5). Catalysed by isoleucyl-tRNA synthetase: STHERM_c15920.
- L-Leucine => L-Leucyl-tRNA. ATP + L-Leucine + tRNA(Leu) <=> AMP + Diphosphate + L-Leucyl-tRNA (R03657, EC 6.1.1.4). Catalysed by leucyl-tRNA synthetase: STHERM_c03870.
- L-Lysine => L-Lysyl-tRNA. ATP + L-Lysine + tRNA(Lys) <=> AMP + Diphosphate + L-Lysyl-tRNA (R03658, EC 6.1.1.6). Catalysed by lysyl-tRNA synthetase, class I: STHERM_c04620.
- L-Methionine => L-Methionyl-tRNA. ATP + L-Methionine + tRNA(Met) <=> AMP + Diphosphate + L-Methionyl-tRNA (R03659, EC 6.1.1.10). Catalysed by methionyl-tRNA synthetase: STHERM_c03280.
- L-Methionyl-tRNA + 10-Formyltetrahydrofolate <=> Tetrahydrofolate + N-Formylmethionyl-tRNA (R03940, EC 2.1.2.9). Catalysed by methionyl-tRNA formyltransferase: STHERM_c20370.
- L-Phenylalanine => L-Phenylalanyl-tRNA(Phe). ATP + L-Phenylalanine + tRNA(Phe) <=> AMP + Diphosphate + L-Phenylalanyl-tRNA(Phe) (R03660, EC 6.1.1.20). Catalysed by phenylalanyl-tRNA synthetase alpha chain: STHERM_c21750; phenylalanyl-tRNA synthetase beta chain: STHERM_c21760.
- L-Proline => L-Prolyl-tRNA(Pro). ATP + L-Proline + tRNA(Pro) <=> AMP + Diphosphate + L-Prolyl-tRNA(Pro) (R03661, EC 6.1.1.15). Catalysed by prolyl-tRNA synthetase: proS1 (STHERM_c00250), proS2 (STHERM_c02730).
- L-Serine => L-Seryl-tRNA(Ser). ATP + L-Serine + tRNA(Ser) <=> AMP + Diphosphate + L-Seryl-tRNA(Ser) (R03662, EC 6.1.1.11). Catalysed by seryl-tRNA synthetase: STHERM_c19420.
- L-Threonine => L-Threonyl-tRNA(Thr). ATP + L-Threonine + tRNA(Thr) <=> AMP + Diphosphate + L-Threonyl-tRNA(Thr) (R03663, EC 6.1.1.3). Catalysed by threonyl-tRNA synthetase: STHERM_c16030.
- L-Tryptophan => L-Tryptophanyl-tRNA(Trp). ATP + L-Tryptophan + tRNA(Trp) <=> AMP + Diphosphate + L-Tryptophanyl-tRNA(Trp) (R03664, EC 6.1.1.2). Catalysed by tryptophanyl-tRNA synthetase: STHERM_c14270.
- L-Valine => L-Valyl-tRNA(Val). ATP + L-Valine + tRNA(Val) <=> AMP + Diphosphate + L-Valyl-tRNA(Val) (R03665, EC 6.1.1.9). Catalysed by valyl-tRNA synthetase: STHERM_c18200.
- L-Aspartate => L-Aspartyl-tRNA(Asp). tRNA(Asp) + L-Aspartate + ATP <=> L-Aspartyl-tRNA(Asp) + Diphosphate + AMP (R05577, EC 6.1.1.12, 6.1.1.23). Catalysed by aspartyl-tRNA synthetase: STHERM_c01570; nondiscriminating aspartyl-tRNA synthetase: STHERM_c22180.
- L-Glutamate => L-Glutamyl-tRNA(Glu). tRNA(Glu) + L-Glutamate + ATP <=> L-Glutamyl-tRNA(Glu) + Diphosphate + AMP (R05578, EC 6.1.1.17). Catalysed by glutamyl-tRNA synthetase: STHERM_c14390.
- L-Serine => L-Seryl-tRNA(Sec). ATP + L-Serine + tRNA(Sec) <=> AMP + Diphosphate + L-Seryl-tRNA(Sec) (R08218, EC 6.1.1.11). Catalysed by seryl-tRNA synthetase: STHERM_c19420.

Other genes on the map:
- trnA1 (STHERM_c05500): tRNA-Ala [K14218]
- trnA2 (STHERM_c05960): tRNA-Ala [K14218]
- trnA3 (STHERM_c21400): tRNA-Ala [K14218]
- trnR1 (STHERM_c01740): tRNA-Arg [K14219]
- trnR2 (STHERM_c01750): tRNA-Arg [K14219]
- trnR3 (STHERM_c05880): tRNA-Arg [K14219]
- trnR4 (STHERM_c20670): tRNA-Arg [K14219]
- trnR5 (STHERM_c22400): tRNA-Arg [K14219]
- trnN (STHERM_c11700): tRNA-Asn [K14220]
- trnD (STHERM_c11480): tRNA-Asp [K14221]
- trnC (STHERM_c20390): tRNA-Cys [K14222]
- trnQ1 (STHERM_c07360): tRNA-Gln [K14223]
- trnQ2 (STHERM_c10390): tRNA-Gln [K14223]
- trnE1 (STHERM_c07370): tRNA-Glu [K14224]
- trnE2 (STHERM_c08760): tRNA-Glu [K14224]
- trnG1 (STHERM_c05850): tRNA-Gly [K14225]
- trnG2 (STHERM_c11550): tRNA-Gly [K14225]
- trnG3 (STHERM_c16940): tRNA-Gly [K14225]
- trnH (STHERM_c05890): tRNA-His [K14226]
- trnI (STHERM_c07410): tRNA-Ile [K14227]
- trnL1 (STHERM_c03670): tRNA-Leu [K14228]
- trnL2 (STHERM_c05860): tRNA-Leu [K14228]
- trnL3 (STHERM_c07920): tRNA-Leu [K14228]
- trnL4 (STHERM_c21320): tRNA-Leu [K14228]
- trnL5 (STHERM_c21850): tRNA-Leu [K14228]
- trnK1 (STHERM_c05870): tRNA-Lys [K14229]
- trnK2 (STHERM_c08750): tRNA-Lys [K14229]
- trnM1 (STHERM_c04730): tRNA-Met [K14230]
- trnM2 (STHERM_c06790): tRNA-Met [K14230]
- trnM3 (STHERM_c13460): tRNA-Met [K14230]
- trnF (STHERM_c07980): tRNA-Phe [K14231]
- trnP1 (STHERM_c02530): tRNA-Pro [K14232]
- trnP2 (STHERM_c11470): tRNA-Pro [K14232]
- trnP3 (STHERM_c20660): tRNA-Pro [K14232]
- trnS1 (STHERM_c22380): tRNA-Ser [K14233]
- trnS2 (STHERM_c22390): tRNA-Ser [K14233]
- trnS3 (STHERM_c22410): tRNA-Ser [K14233]
- trnS4 (STHERM_c22420): tRNA-Ser [K14233]
- trnT1 (STHERM_c04810): tRNA-Thr [K14234]
- trnT2 (STHERM_c07280): tRNA-Thr [K14234]
- trnT3 (STHERM_c16530): tRNA-Thr [K14234]
- trnW (STHERM_c04830): tRNA-Trp [K14235]
- trnY (STHERM_c16520): tRNA-Tyr [K14236]
- trnV1 (STHERM_c09430): tRNA-Val [K14237]
- trnV2 (STHERM_c17190): tRNA-Val [K14237]
- trnV3 (STHERM_c20750): tRNA-Val [K14237]
